Fructose and mannose metabolism - Sneathiella marina
KEGG pathway snea00051
Organism: Sneathiella marina (Prokaryotes > Bacteria > Alphaproteobacteria > Sneathiella)
Genes are placed on KEGG's reference pathway by orthology. The organism may not use every step.
Class: Metabolism > Carbohydrate metabolism

GDP-Man biosynthesis, Fru-6P => GDP-Man (module M01000, complete in this genome)
1) D-Fructose 6-phosphate <=> D-Mannose 6-phosphate. D-Mannose 6-phosphate <=> D-Fructose 6-phosphate (R00772, EC 5.3.1.8). Catalysed by mannose-1-phosphate guanylyltransferase / mannose-6-phosphate isomerase: NBZ79_19290.
2) D-Mannose 6-phosphate <=> D-Mannose 1-phosphate (R01818, EC 5.4.2.8). Catalysed by phosphomannomutase: NBZ79_13500.
3) D-Mannose 1-phosphate => GDP-mannose. GTP + D-Mannose 1-phosphate <=> Diphosphate + GDP-mannose (R00885, EC 2.7.7.13). Catalysed by mannose-1-phosphate guanylyltransferase: NBZ79_14095; mannose-1-phosphate guanylyltransferase / mannose-6-phosphate isomerase: NBZ79_19290.

Further reactions
  D-Fructose 1,6-bisphosphate => D-Fructose 6-phosphate. D-Fructose 1,6-bisphosphate + H2O <=> D-Fructose 6-phosphate + Orthophosphate (R00762, EC 3.1.3.11). Catalysed by fructose-1,6-bisphosphatase II / sedoheptulose-1,7-bisphosphatase: glpX (NBZ79_12680).
  D-Fructose 1,6-bisphosphate <=> D-Glyceraldehyde 3-phosphate. D-Fructose 1,6-bisphosphate <=> Glycerone phosphate + D-Glyceraldehyde 3-phosphate (R01068, EC 4.1.2.13). Catalysed by fructose-bisphosphate aldolase, class I: NBZ79_06800; fructose-bisphosphate aldolase, class II: fbaA (NBZ79_17635).
  D-Glyceraldehyde 3-phosphate <=> Glycerone phosphate (R01015, EC 5.3.1.1). Catalysed by triosephosphate isomerase (TIM): tpiA (NBZ79_10375).
  D-Fructose 1-phosphate <=> Glycerone phosphate + D-Glyceraldehyde (R02568, EC 4.1.2.13). Catalysed by fructose-bisphosphate aldolase, class I: NBZ79_06800; fructose-bisphosphate aldolase, class II: fbaA.
  D-Mannose => D-Mannose 6-phosphate. Protein N(pi)-phospho-L-histidine + D-Mannose <=> Protein histidine + D-Mannose 6-phosphate (R02630, EC 2.7.1.191). Catalysed by mannose PTS system EIIA component: NBZ79_19440.
  GDP-mannose => GDP-D-mannuronate. GDP-mannose + H2O + 2 NAD+ <=> GDP-D-mannuronate + 2 NADH + 2 H+ (R00880, EC 1.1.1.132). Catalysed by GDP-mannose 6-dehydrogenase: NBZ79_19285.
  alpha-D-Glucose <=> D-Fructose (R00878, EC 5.3.1.5). Catalysed by xylose isomerase: xylA (NBZ79_17960).
  L-Fuculose 1-phosphate => (S)-Lactaldehyde + Glycerone phosphate. L-Fuculose 1-phosphate <=> Glycerone phosphate + (S)-Lactaldehyde (R02262, EC 4.1.2.17). Catalysed by L-fuculose-phosphate aldolase: NBZ79_08300.

Modules complete in this genome
  GDP-Man biosynthesis, Fru-6P => GDP-Man (M01000)
